Path2Models BMID000000140302: Carbon fixation in photosynthetic organisms
Organism: Tremblaya princeps (strain PCIT)
11 reactions and 2 genes.
The model assigns no subsystems; reactions are grouped by the KEGG pathway of their KEGG reaction, so a group may be only a fragment of its pathway. Arrows are two-way because the pipeline did not curate directions.

1. D-Fructose-1,6-bisphosphate 1-phosphohydrolase, EC 3.1.3.11
   H2O + D-fructofuranose 1,6-bisphosphate(4-) <=> beta-D-fructofuranose 6-phosphate(2-) + phosphate  (intracellular)
   KEGG R00762, R04780

2. ATP:3-phospho-D-glycerate 1-phosphotransferase, EC 2.7.2.3
   3-phosphonato-D-glyceroyl phosphate(4-) + ADP <=> 3-phospho-D-glycerate + ATP  (intracellular)
   KEGG R01512

3. D-fructose-1,6-bisphosphate D-glyceraldehyde-3-phosphate-lyase (glycerone-phosphate-forming), EC 4.1.2.13
   D-fructofuranose 1,6-bisphosphate(4-) <=> D-glyceraldehyde 3-phosphate + glycerone phosphate  (intracellular)
   KEGG R01068, R01070

4. D-glyceraldehyde-3-phosphate aldose-ketose-isomerase, EC 5.3.1.1
   glycerone phosphate <=> D-glyceraldehyde 3-phosphate  (intracellular)
   KEGG R01015

5. D-glyceraldehyde-3-phosphate:NAD+ oxidoreductase (phosphorylating), EC 1.2.1.12, 1.2.1.13, 1.2.1.59
   H(+) + NADH(2-) + 3-phosphonato-D-glyceroyl phosphate(4-) <=> D-glyceraldehyde 3-phosphate + NAD(+) + phosphate  (intracellular)
   KEGG R01061

6. (S)-malate:NAD+ oxidoreductase, EC 1.1.1.299, 1.1.1.37, 1.1.1.38
   H(+) + NADH(2-) + oxaloacetate <=> NAD(+) + (S)-malate  (intracellular)
   Genes: TPPCIT_149
   KEGG R00342

7. (S)-malate:NADP+ oxidoreductase, EC 1.1.1.299, 1.1.1.82
   H(+) + oxaloacetate + NADPH <=> NADP(+) + (S)-malate  (intracellular)
   Genes: TPPCIT_149 or MetaCyc_GH7J_160_MONOMER
   KEGG R00343

8. (S)-malate:NAD+ oxidoreductase (decarboxylating), EC 1.1.1.38, 1.1.1.39, 1.1.1.40, 4.1.1.3
   NAD(+) + (S)-malate <=> NADH(2-) + CO(2) + pyruvate  (intracellular)
   Genes: MetaCyc_GH7J_160_MONOMER
   KEGG R00214

9. ATP:oxaloacetate carboxy-lyase (transphosphorylating;phosphoenolpyruvate-forming), EC 4.1.1.49
   CO(2) + ADP + phosphoenolpyruvate <=> ATP + oxaloacetate  (intracellular)
   KEGG R00341

10. L-Aspartate:2-oxoglutarate aminotransferase, EC 2.6.1.1
   oxaloacetate + L-glutamate <=> 2-oxoglutarate + L-aspartate(1-)  (intracellular)
   KEGG R00355

11. (S)-Malate:NADP+ oxidoreductase(oxaloacetate-decarboxylating), EC 1.1.1.38, 1.1.1.39, 1.1.1.40, 4.1.1.3
   CO(2) + pyruvate + NADPH <=> NADP(+) + (S)-malate  (intracellular)
   Genes: MetaCyc_GH7J_160_MONOMER
   KEGG R00216

Genes: TPPCIT_149, MetaCyc_GH7J_160_MONOMER